Pathway: Glycine, serine and threonine metabolism - Falco cherrug (Saker falcon)
KEGG pathway fch00260
Organism: Falco cherrug (Saker falcon) (Eukaryotes > Animals > Birds > Falconiformes)
Genes are placed on KEGG's reference pathway by orthology. The organism may not use every step.
Class: Metabolism > Amino acid metabolism

Serine is derived from 3-phospho-D-glycerate, an intermediate of glycolysis, and glycine is derived from serine. Threonine is an essential amino acid, which animals cannot synthesize. In bacteria and plants, threonine is derived from aspartate.

Serine biosynthesis, glycerate-3P => serine (module M00020, complete in this genome)
1) 3-Phospho-D-glycerate <=> 3-Phosphonooxypyruvate. 3-Phospho-D-glycerate + NAD+ <=> 3-Phosphonooxypyruvate + NADH + H+ (R01513, EC 1.1.1.95). Catalysed by D-3-phosphoglycerate dehydrogenase / 2-oxoglutarate reductase: PHGDH (102046465).
2) 3-Phosphonooxypyruvate <=> O-Phospho-L-serine. O-Phospho-L-serine + 2-Oxoglutarate <=> 3-Phosphonooxypyruvate + L-Glutamate (R04173, EC 2.6.1.52). Catalysed by phosphoserine aminotransferase: PSAT1 (102049170).
3) O-Phospho-L-serine => L-Serine. O-Phospho-L-serine + H2O <=> L-Serine + Orthophosphate (R00582, EC 3.1.3.3). Catalysed by phosphoserine phosphatase: PSPH (102055317).

Betaine biosynthesis, choline => betaine (module M00555, complete in this genome)
1) Choline => Betaine aldehyde. Choline + Acceptor <=> Betaine aldehyde + Reduced acceptor (R01025, EC 1.1.99.1). Catalysed by choline dehydrogenase: CHDH (102053842).
2) Betaine aldehyde => Betaine. Betaine aldehyde + NAD+ + H2O <=> Betaine + NADH + 2 H+ (R02565, EC 1.2.1.8). Catalysed by aldehyde dehydrogenase family 7 member A1: ALDH7A1 (102052577). Alternatively: Betaine aldehyde + NADP+ + H2O <=> Betaine + NADPH + 2 H+ (R02566, EC 1.2.1.8). Catalysed by aldehyde dehydrogenase family 7 member A1: ALDH7A1.

Glycine cleavage system (module M00621, complete in this genome)
1) Glycine + Lipoylprotein <=> [Protein]-S8-aminomethyldihydrolipoyllysine + CO2 (R03425, EC 1.4.4.2). Catalysed by glycine cleavage system P protein (glycine dehydrogenase): GLDC (102048040).
2) [Protein]-S8-aminomethyldihydrolipoyllysine + Tetrahydrofolate <=> Dihydrolipoylprotein + 5,10-Methylenetetrahydrofolate + Ammonia (R04125, EC 2.1.2.10). Catalysed by glycine cleavage system T protein (aminomethyltransferase): AMT (102058853).
3) Dihydrolipoylprotein => Lipoylprotein. Dihydrolipoylprotein + NAD+ <=> Lipoylprotein + NADH + H+ (R03815, EC 1.8.1.4). Catalysed by dihydrolipoyl dehydrogenase: DLD (102054124).
4) From the substrate of step 2: Glycine + Tetrahydrofolate => Ammonia + 5,10-Methylenetetrahydrofolate. Glycine + Tetrahydrofolate + NAD+ <=> 5,10-Methylenetetrahydrofolate + Ammonia + CO2 + NADH + H+ (R01221, EC 1.4.1.27). Catalysed by glycine cleavage system P protein (glycine dehydrogenase): GLDC; dihydrolipoyl dehydrogenase: DLD; glycine cleavage system T protein (aminomethyltransferase): AMT; glycine cleavage system H protein: GCSH (102048228).

Betaine metabolism, animals, betaine => glycine (module M00974, complete in this genome)
1) Betaine => N,N-Dimethylglycine. Betaine + L-Homocysteine <=> N,N-Dimethylglycine + L-Methionine (R02821, EC 2.1.1.5). Catalysed by betaine-homocysteine S-methyltransferase: 102048321.
2) N,N-Dimethylglycine => Sarcosine. N,N-Dimethylglycine + Tetrahydrofolate + Electron-transferring flavoprotein <=> Sarcosine + 5,10-Methylenetetrahydrofolate + Reduced electron-transferring flavoprotein (R01565, EC 1.5.8.4). Catalysed by dimethylglycine dehydrogenase: DMGDH (102049188).
3) Sarcosine => Glycine. Sarcosine + Tetrahydrofolate + Electron-transferring flavoprotein <=> Glycine + 5,10-Methylenetetrahydrofolate + Reduced electron-transferring flavoprotein (R00611, EC 1.5.8.3). Catalysed by sarcosine dehydrogenase: SARDH (102055614).

Cysteine biosynthesis, homocysteine + serine => cysteine (module M00338, complete in this genome)
1) L-Serine + L-Homocysteine => L-Cystathionine. L-Serine + L-Homocysteine <=> L-Cystathionine + H2O (R01290, EC 4.2.1.22). Catalysed by cystathionine beta-synthase: 102048888, 102052943.
2) L-Cystathionine <=> L-Cysteine. L-Cystathionine + H2O <=> L-Cysteine + Ammonia + 2-Oxobutanoate (R01001, EC 4.4.1.1). Catalysed by cystathionine gamma-lyase: CTH (102054097).

Creatine pathway (module M00047, complete in this genome)
1) L-Arginine => Guanidinoacetate. L-Arginine + Glycine <=> L-Ornithine + Guanidinoacetate (R00565, EC 2.1.4.1). Catalysed by glycine amidinotransferase: GATM (102054671).
2) Guanidinoacetate => Creatine. S-Adenosyl-L-methionine + Guanidinoacetate <=> S-Adenosyl-L-homocysteine + Creatine (R01883, EC 2.1.1.2). Catalysed by guanidinoacetate N-methyltransferase: GAMT (102052811).
3) Creatine => Phosphocreatine. ATP + Creatine <=> ADP + Phosphocreatine (R01881, EC 2.7.3.2). Catalysed by creatine kinase: 102048684, CKB (102059009), CKMT2 (102059596); creatine kinase M-type: CKM (102045686).
4) Phosphocreatine => Creatinine. Phosphocreatine <=> Creatinine + Orthophosphate (R07420). Non-enzymatic.

Betaine degradation, bacteria, betaine => pyruvate (module M00975, partly present)
1) Betaine => N,N-Dimethylglycine. Reaction R13016. No gene is listed for this step.
2) N,N-Dimethylglycine => Sarcosine. Reaction R01565 (DMGDH), as in step 2 of module M00974.
3) Sarcosine => Glycine. Sarcosine + H2O + Oxygen <=> Glycine + Formaldehyde + Hydrogen peroxide (R00610, EC 1.5.3.1). Catalysed by sarcosine oxidase / L-pipecolate oxidase: PIPOX (102050170).
4) Glycine <=> L-Serine. 5,10-Methylenetetrahydrofolate + Glycine + H2O <=> Tetrahydrofolate + L-Serine (R00945, EC 2.1.2.1). Catalysed by glycine hydroxymethyltransferase: SHMT1 (102055359), SHMT2 (102053102).
5) L-Serine => Pyruvate. L-Serine <=> Pyruvate + Ammonia (R00220, EC 4.3.1.17, 4.3.1.19). Catalysed by threonine dehydratase: 102048466; L-serine/L-threonine ammonia-lyase: SDSL (102058625).

Further reactions
L-Threonine <=> Glycine. L-Threonine <=> Glycine + Acetaldehyde (R00751, EC 4.1.2.48). Catalysed by threonine aldolase: 102052250.
Glycine => Glyoxylate. Glycine + H2O + Oxygen <=> Glyoxylate + Ammonia + Hydrogen peroxide (R00366, EC 1.4.3.3). Catalysed by D-amino-acid oxidase: DAO (102057845).
Glycine <=> Sarcosine. S-Adenosyl-L-methionine + Glycine <=> S-Adenosyl-L-homocysteine + Sarcosine (R00367, EC 2.1.1.20). Catalysed by glycine N-methyltransferase: GNMT (102046712).
Glycine <=> L-2-Amino-3-oxobutanoic acid. Acetyl-CoA + Glycine <=> CoA + L-2-Amino-3-oxobutanoic acid (R00371, EC 2.3.1.29). Catalysed by glycine C-acetyltransferase: GCAT (102053438).
Aminoacetone => Methylglyoxal. Aminoacetone + H2O + Oxygen <=> Methylglyoxal + Ammonia + Hydrogen peroxide (R02529, EC 1.4.3.21, 1.4.3.4). Catalysed by monoamine oxidase: 102056467, 102058351; primary-amine oxidase: 102047909, 102048254, AOC2 (102048083).
Glycine <=> Glyoxylate. Glycine + 2-Oxoglutarate <=> Glyoxylate + L-Glutamate (R00372, EC 2.6.1.44). Catalysed by alanine-glyoxylate transaminase / (R)-3-amino-2-methylpropionate-pyruvate transaminase: AGXT2 (102052632); alanine-glyoxylate transaminase / serine-glyoxylate transaminase / serine-pyruvate transaminase: AGXT (102049112).
Glycine => 5-Aminolevulinate. Succinyl-CoA + Glycine <=> 5-Aminolevulinate + CoA + CO2 (R00830, EC 2.3.1.37). Catalysed by 5-aminolevulinate synthase: ALAS1 (102058246).
Glycine <=> L-Allothreonine. L-Allothreonine <=> Glycine + Acetaldehyde (R06171, EC 4.1.2.48). Catalysed by threonine aldolase: 102052250.
L-Threonine => 2-Oxobutanoate. L-Threonine <=> 2-Oxobutanoate + Ammonia (R00996, EC 4.3.1.19). Catalysed by threonine dehydratase: 102048466; L-serine/L-threonine ammonia-lyase: SDSL.
L-Threonine => L-2-Amino-3-oxobutanoic acid. L-Threonine + NAD+ <=> L-2-Amino-3-oxobutanoic acid + NADH + H+ (R01465, EC 1.1.1.103). Catalysed by threonine 3-dehydrogenase: 102055274.
L-Serine <=> Hydroxypyruvate. L-Serine + Pyruvate <=> Hydroxypyruvate + L-Alanine (R00585, EC 2.6.1.51). Catalysed by alanine-glyoxylate transaminase / serine-glyoxylate transaminase / serine-pyruvate transaminase: AGXT.
L-Serine <=> Glycine. L-Serine + Glyoxylate <=> Hydroxypyruvate + Glycine (R00588, EC 2.6.1.45). Catalysed by alanine-glyoxylate transaminase / serine-glyoxylate transaminase / serine-pyruvate transaminase: AGXT.
L-Serine <=> D-Serine (R00589, EC 5.1.1.18). Catalysed by serine racemase: SRR (102046432).
D-Serine <=> Pyruvate. D-Serine <=> Pyruvate + Ammonia (R00221, EC 4.3.1.18). Catalysed by D-serine ammonia-lyase: 102053074.
L-Serine => L-Cysteine. L-Serine + Hydrogen sulfide <=> L-Cysteine + H2O (R00891, EC 4.2.1.22). Catalysed by cystathionine beta-synthase: 102048888, 102052943.
D-Glycerate => 2-Phospho-D-glycerate. D-Glycerate + ATP <=> 2-Phospho-D-glycerate + ADP (R08572, EC 2.7.1.165). Catalysed by glycerate 2-kinase: GLYCTK (102057223).
2-Phospho-D-glycerate <=> 3-Phospho-D-glycerate (R01518, EC 5.4.2.11). Catalysed by 2,3-bisphosphoglycerate-dependent phosphoglycerate mutase: PGAM1 (102056760); bisphosphoglycerate/phosphoglycerate mutase: BPGM (102046661).

Modules complete in this genome
Serine biosynthesis, glycerate-3P => serine (M00020)
Cysteine biosynthesis, homocysteine + serine => cysteine (M00338)
Creatine pathway (M00047)
Betaine biosynthesis, choline => betaine (M00555)
Glycine cleavage system (M00621)
Betaine metabolism, animals, betaine => glycine (M00974)
